A KEGG organism pathway
Organism: Plasmodium chabaudi (Eukaryotes > Protists > Alveolates > Apicomplexans)
The steps and any description are KEGG's general ones. This genome's genes are matched to them by orthology.
Only part of this genome's gene assignments is listed here.

Genes:
  PCHAS_0914000: GTP-binding nuclear protein RAN/TC4, putative [K07936]
  PCHAS_1012700: H/ACA ribonucleoprotein complex subunit 3, putative [K11130]
  PCHAS_1026000: H/ACA ribonucleoprotein complex subunit 4, putative [K11131; EC 5.4.99.-]
  PCHAS_0729800: RNA-binding protein NOB1, putative [K11883]
  PCHAS_0505000: N-acetyltransferase, GNAT family, putative [K14521; EC 2.3.1.-]
  PCHAS_0908400: conserved Plasmodium protein, unknown function [K14530; EC 3.1.26.5]
  PCHAS_1369500: U3 small nucleolar RNA-associated protein 15, putative [K14549]
  PCHAS_1441300: WD repeat-containing protein, putative [K14553]
  PCHAS_0721100: U3 small nucleolar ribonucleoprotein IMP4, putative [K14561]
  PCHAS_1227700: U3 small nucleolar RNA-associated protein 14, putative [K14567]
  PCHAS_0718400: ribosomal RNA small subunit methyltransferase NEP1, putative [K14568; EC 2.1.1.260]
  PCHAS_1011200: dynein-related AAA-type ATPase, putative [K14572]
  PCHAS_0201200: adenylate kinase [K18532; EC 2.7.4.3]

The pathway described above: Ribosome biogenesis in eukaryotes - Plasmodium chabaudi
KEGG pathway pcb03008
Class: Genetic Information Processing > Translation

Ribosomes are the cellular factories responsible for making proteins. In eukaryotes, ribosome biogenesis involves the production and correct assembly of four rRNAs and about 80 ribosomal proteins. It requires hundreds of factors not present in the mature particle. In the absence of these proteins, ribosome biogenesis is stalled and cell growth is terminated even under optimal growth conditions. The primary pre-rRNA transcript is assembled into the 90S pre-ribosome, which contains both 40S and 60S assembly factors. Within this complex, the pre-rRNA is cleaved. pre-60S ribosomes are subjected to several sequential processing steps in the nucleoplasm involving numerous assembly intermediates before it is exported to the cytoplasm and matured into the 60S ribosomal subunit. The pre-40S ribosome is matured to the small ribosomal subunit in the cytoplasm by cleavage.
